Organism: Secale cereale
Source: MapMan bin assignment (PLAZA 5.0)

Sensor (2):
GWHGASIY010636 GWHGASIY043196

MRNA chaperone (4):
GWHGASIY007049, GWHGASIY007068, GWHGASIY030834, GWHGASIY007050

Protein kinase (8):
GWHGASIY010750, GWHGASIY024493, GWHGASIY042870, GWHGASIY024585, GWHGASIY040925, GWHGASIY034061, GWHGASIY034060, GWHGASIY034071

ICE-CBF acclimation transcriptional cascade (4):
GWHGASIY017398, GWHGASIY005176, GWHGASIY012666, GWHGASIY039474

MapMan bin: External stimuli response > temperature > cold response
Identifier: 26.4.3
Parent bin: External stimuli response > temperature
Child terms with annotated genes: External stimuli response > temperature > cold response > cold sensor (COLD1) (2); External stimuli response > temperature > cold response > cold-responsive mRNA chaperone (CSD) (4); External stimuli response > temperature > cold response > cold-responsive protein kinase (CRPK) (8); External stimuli response > temperature > cold response > ICE-CBF cold acclimation transcriptional cascade (4)
